Organism: Arabidopsis thaliana
Source: MapMan bin assignment (Mercator4 X4, Ensembl Plants 39)

Protein (1):
- CEN2

Protein (1):
- RAD4 (DNA repair protein Rad4 family)

Multifunctional TFIIh complex (7):
UVH6 AT1G55750 AT3G61420 AT1G12400 AT1G62886 XPB2 XPB1

UV-damaged protein (UV-DDB) heterodimer (2):
DDB1A, DDB1B

MapMan bin: DNA damage response > DNA repair mechanisms > nucleotide excision repair (NER)
Identifier: 14.5.3
Parent bin: DNA damage response > DNA repair mechanisms
Child terms with annotated genes: DNA damage response > DNA repair mechanisms > nucleotide excision repair (NER) > DNA repair protein (CEN2) (1); DNA damage response > DNA repair mechanisms > nucleotide excision repair (NER) > DNA repair protein (RAD4) (1); DNA damage response > DNA repair mechanisms > nucleotide excision repair (NER) > multifunctional TFIIh complex (7); DNA damage response > DNA repair mechanisms > nucleotide excision repair (NER) > UV-damaged DNA-binding protein (UV-DDB) heterodimer (2)
